Pathway: Protein export - Corynebacterium bovis
KEGG pathway cbov03060
Organism: Corynebacterium bovis (Prokaryotes > Bacteria > Actinomycetota > Corynebacterium)
Genes are placed on KEGG's reference pathway by orthology. The organism may not use every step.
Only part of this genome's gene assignments is listed here.
Class: Genetic Information Processing > Folding, sorting and degradation

The protein export is the active transport of proteins from the cytoplasm to the exterior of the cell, or to the periplasmic compartment in Gram-negative bacteria. The sec dependent pathway is the general protein export system that transports newly synthesized proteins into or across the cell membrane. The translocation channel is formed from a conserved trimeric membrane protein complex, called the Sec61/SecY complex. The twin-arginine translocation (Tat) pathway is another protein transport system that transports folded proteins in bacteria, archaea, and chloroplasts. Many Tat systems comprise three functionally different membrane proteins, TatA, TatB, and TatC, but TatA and TatE seem to have overlapping functions, with TatA having by far the more important role.

Genes
* CBOVI_02800: preprotein translocase subunit SecA [K03070; EC 7.4.2.8]
* CBOVI_06035: preprotein translocase subunit SecA [K03070; EC 7.4.2.8]
* CBOVI_02070: preprotein translocase subunit SecY [K03076]
* lepB (CBOVI_04480): Signal peptidase I [K03100; EC 3.4.21.89]
* lspA (CBOVI_06565): Lipoprotein signal peptidase [K03101; EC 3.4.23.36]
* ffh (CBOVI_04425): Signal recognition particle protein [K03106; EC 3.6.5.4]
* ftsY (CBOVI_04415): fused signal recognition particle receptor [K03110]
* tatA (CBOVI_05765): sec-independent protein translocase protein TatA [K03116]
* tatC (CBOVI_05770): sec-independent protein translocase protein TatC [K03118]
* misCB (CBOVI_09965): YidC/Oxa1 family membrane protein insertase [K03217]
* yidC (CBOVI_10555): YidC/Oxa1 family membrane protein insertase [K03217]
